Isoprenoid biosynthesis in Limnoraphis sp. WC205

Genome GCA_022184905.1 (Cyanobacteriota); 10 of 18 orthologous groups present.

- GlpA, Glycerol-3-phosphate dehydrogenase (COG0578; EC 1.1.5.3): KA714_16950 (MCG5059619.1, 548 aa)
- GpsA, Glycerol-3-phosphate dehydrogenase (COG0240; EC 1.1.1.94): KA714_14085 (MCG5059073.1, 331 aa)
- GldA, Glycerol dehydrogenase (COG0371; EC 1.1.1.6): KA714_27080 (MCG5061529.1, 384 aa)
- LldD, Isopentenyl-diphosphate delta-isomerase (COG1304; EC 5.3.3.2): KA714_08000 (MCG5057941.1, 387 aa), KA714_12830 (MCG5058844.1, 360 aa)
- Dxr, 1-deoxy-D-xylulose 5-phosphate reductoisomerase (COG0743; EC 1.1.1.267): KA714_28970 (MCG5061887.1, 394 aa)
- IspA, Geranylgeranyl pyrophosphate synthase (COG0142; EC 2.5.1.10): KA714_02740 (MCG5056941.1, 308 aa), KA714_28010 (MCG5061705.1, 323 aa)
- IspD, 2-C-methyl-D-erythritol 4-phosphate cytidylyltransferase (COG1211; EC 2.7.7.60): KA714_08980 (MCG5058117.1, 229 aa)
- IspE, 4-diphosphocytidyl-2-C-methyl-D-erythritol 2-phosphate synthase (COG1947; EC 2.7.1.148): KA714_03435 (MCG5057068.1, 313 aa)
- IspF, 2-C-methyl-D-erythritol 2,4-cyclodiphosphate synthase (COG0245; EC 4.6.1.12): KA714_18485 (MCG5059914.1, 159 aa)
- IspH, 4-Hydroxy-3-methylbut-2-enyl diphosphate reductase IspH (COG0761; EC 1.17.7.4): KA714_28735 (MCG5061842.1, 402 aa)
Not found in this genome: DAK1 (COG2376), PksG (COG3425), HMG1 (COG1257), ERG12 (COG1577), ERG8 (COG3890), MVD1 (COG3407), Idi (COG1443), IspG (COG0821)
